Organism: Thermanaeromonas toyohensis ToBE. Proteins placed by automatic annotation (unreviewed entries).

Sub-pathway: IMP from 5-formamido-1-(5-phospho-D-ribosyl)imidazole-4-carboxamide
Step 1 of 1: IMP cyclohydrolase (EC 3.5.4.10); phosphoribosylaminoimidazolecarboxamide formyltransferase (EC 2.1.2.3). Genes: purH (SAMN00808754_3112, A0A1W1W358)
  IMP + H2O = 5-formamido-1-(5-phospho-D-ribosyl)imidazole-4-carboxamide [RHEA:18445]
  (6R)-10-formyltetrahydrofolate + 5-amino-1-(5-phospho-beta-D-ribosyl)imidazole-4-carboxamide = 5-formamido-1-(5-phospho-D-ribosyl)imidazole-4-carboxamide + (6S)-5,6,7,8-tetrahydrofolate [RHEA:22192]

Sub-pathway: N(1)-(5-phospho-D-ribosyl)glycinamide from 5-phospho-alpha-D-ribose 1-diphosphate
Step 1 of 2: amidophosphoribosyltransferase (EC 2.4.2.14). Genes: purF (SAMN00808754_3115, A0A1W1W2K1)
  5-phospho-beta-D-ribosylamine + L-glutamate + diphosphate = 5-phospho-alpha-D-ribose 1-diphosphate + L-glutamine + H2O [RHEA:14905]
Step 2 of 2: phosphoribosylamine--glycine ligase (EC 6.3.4.13). Genes: purD (SAMN00808754_3111, A0A1W1W2H0)
  5-phospho-beta-D-ribosylamine + glycine + ATP = N(1)-(5-phospho-beta-D-ribosyl)glycinamide + ADP + phosphate + H(+) [RHEA:17453]

Sub-pathway: N(2)-formyl-N(1)-(5-phospho-D-ribosyl)glycinamide from N(1)-(5-phospho-D-ribosyl)glycinamide (10-formyl THF route)
Step 1 of 1: phosphoribosylglycinamide formyltransferase 1 (EC 2.1.2.2). Genes: purN (SAMN00808754_3113, A0A1W1W2U7)
  N(1)-(5-phospho-beta-D-ribosyl)glycinamide + (6R)-10-formyltetrahydrofolate = N(2)-formyl-N(1)-(5-phospho-beta-D-ribosyl)glycinamide + (6S)-5,6,7,8-tetrahydrofolate + H(+) [RHEA:15053]

Sub-pathway: 5-amino-1-(5-phospho-D-ribosyl)imidazole from N(2)-formyl-N(1)-(5-phospho-D-ribosyl)glycinamide
Step 1 of 2: phosphoribosylformylglycinamidine synthase (EC 6.3.5.3). Genes: purS (SAMN00808754_3118, A0A1W1W2M4), purL (SAMN00808754_3116, A0A1W1W2Z4)
  N(2)-formyl-N(1)-(5-phospho-beta-D-ribosyl)glycinamide + L-glutamine + ATP + H2O = 2-formamido-N(1)-(5-O-phospho-beta-D-ribosyl)acetamidine + L-glutamate + ADP + phosphate + H(+) [RHEA:17129]
Step 1 of 2: phosphoribosylformylglycinamidine synthase (EC 6.3.5.3); glutaminase (EC 3.5.1.2). Genes: purQ (SAMN00808754_3117, A0A1W1W2W8)
  N(2)-formyl-N(1)-(5-phospho-beta-D-ribosyl)glycinamide + L-glutamine + ATP + H2O = 2-formamido-N(1)-(5-O-phospho-beta-D-ribosyl)acetamidine + L-glutamate + ADP + phosphate + H(+) [RHEA:17129]
  L-glutamine + H2O = L-glutamate + NH4(+) [RHEA:15889]
Step 2 of 2: phosphoribosylformylglycinamidine cyclo-ligase (EC 6.3.3.1). Genes: purM (SAMN00808754_3114, A0A1W1W2L2)
  2-formamido-N(1)-(5-O-phospho-beta-D-ribosyl)acetamidine + ATP = 5-amino-1-(5-phospho-beta-D-ribosyl)imidazole + ADP + phosphate + H(+) [RHEA:23032]

Sub-pathway: 5-amino-1-(5-phospho-D-ribosyl)imidazole-4-carboxylate from 5-amino-1-(5-phospho-D-ribosyl)imidazole (N5-CAIR route)
Step 2 of 2: 5-(carboxyamino)imidazole ribonucleotide mutase (EC 5.4.99.18). Genes: purE (SAMN00808754_3121, A0A1W1W2P2)
  5-carboxyamino-1-(5-phospho-D-ribosyl)imidazole + H(+) = 5-amino-1-(5-phospho-D-ribosyl)imidazole-4-carboxylate [RHEA:13193]

Sub-pathway: 5-amino-1-(5-phospho-D-ribosyl)imidazole-4-carboxamide from 5-amino-1-(5-phospho-D-ribosyl)imidazole-4-carboxylate
Step 1 of 2: phosphoribosylaminoimidazolesuccinocarboxamide synthase (EC 6.3.2.6). Genes: purC (SAMN00808754_3119, A0A1W1W2J9)
  5-amino-1-(5-phospho-D-ribosyl)imidazole-4-carboxylate + L-aspartate + ATP = (2S)-2-[5-amino-1-(5-phospho-beta-D-ribosyl)imidazole-4-carboxamido]succinate + ADP + phosphate + 2 H(+) [RHEA:22628]
Step 2 of 2: adenylosuccinate lyase (EC 4.3.2.2). Genes: SAMN00808754_3120 (A0A1W1W2L9)
  N(6)-(1,2-dicarboxyethyl)-AMP = fumarate + AMP [RHEA:16853]
  (2S)-2-[5-amino-1-(5-phospho-beta-D-ribosyl)imidazole-4-carboxamido]succinate = 5-amino-1-(5-phospho-beta-D-ribosyl)imidazole-4-carboxamide + fumarate [RHEA:23920]

Pathway: IMP biosynthesis via de novo pathway (purine metabolism) in Thermanaeromonas toyohensis ToBE.
